MapMan bin: Protein homeostasis > ubiquitin-proteasome system > ubiquitin-fold protein conjugation > Cullin-based ubiquitylation complexes > SKP1-CUL1-FBX (SCF) E3 ubiquitin ligase complexes > F-BOX substrate adaptor activities > substrate adaptor (RAE-like)
Species: Eragrostis curvula
Database: MapMan bin assignment (PLAZA 5.0)
Identifier: 19.2.2.8.1.4.4
Parent bin: Protein homeostasis > ubiquitin-proteasome system > ubiquitin-fold protein conjugation > Cullin-based ubiquitylation complexes > SKP1-CUL1-FBX (SCF) E3 ubiquitin ligase complexes > F-BOX substrate adaptor activities

Genes assigned to this bin (5):
EJB05_01207 EJB05_02995 EJB05_26085 EJB05_30013 EJB05_54169
